Sulfur metabolism - Stutzerimonas kunmingensis
KEGG pathway pkg00920
Organism: Stutzerimonas kunmingensis (Prokaryotes > Bacteria > other Gammaproteobacteria > Stutzerimonas)
Derived from the reference map by orthology, which does not show that the pathway is active here.
Class: Metabolism > Energy metabolism

## Assimilatory sulfate reduction, sulfate => H2S (module M00176, complete in this genome)
1) Sulfate <=> Adenylyl sulfate. ATP + Sulfate <=> Diphosphate + Adenylyl sulfate (R00529, EC 2.7.7.4). Catalysed by bifunctional enzyme CysN/CysC: cysN (LW136_17025); sulfate adenylyltransferase subunit 2: cysD (LW136_17030).
2) Adenylyl sulfate => 3'-Phosphoadenylyl sulfate. ATP + Adenylyl sulfate <=> ADP + 3'-Phosphoadenylyl sulfate (R00509, EC 2.7.1.25). Catalysed by bifunctional enzyme CysN/CysC: cysN.
3) 3'-Phosphoadenylyl sulfate => Sulfite. Thioredoxin + 3'-Phosphoadenylyl sulfate <=> Thioredoxin disulfide + Sulfite + Adenosine 3',5'-bisphosphate (R02021, EC 1.8.4.8). Catalysed by phosphoadenosine phosphosulfate reductase: LW136_11355.
4) Sulfite <=> Hydrogen sulfide. Hydrogen sulfide + 3 NADP+ + 3 H2O <=> Sulfite + 3 NADPH + 3 H+ (R00858, EC 1.8.1.2). Catalysed by sulfite reductase (NADPH) flavoprotein alpha-component: LW136_17290; sulfite reductase (NADPH) hemoprotein beta-component: LW136_12525.

## Cysteine biosynthesis, serine => cysteine (module M00021, complete in this genome)
1) L-Serine => O-Acetyl-L-serine. L-Serine + Acetyl-CoA <=> O-Acetyl-L-serine + CoA (R00586, EC 2.3.1.30). Catalysed by serine O-acetyltransferase: cysE (LW136_05980), cysE (LW136_06070).
2) O-Acetyl-L-serine + Hydrogen sulfide => L-Cysteine. O-Acetyl-L-serine + Hydrogen sulfide <=> L-Cysteine + Acetate (R00897, EC 2.5.1.47). Catalysed by cysteine synthase: cysK (LW136_13880).

## Dimethylsulfoniopropionate (DMSP) degradation, demethylation pathway, DMSP => methanethiol (module M00990, partly present)
1) S,S-Dimethyl-beta-propiothetin => 3-(Methylthio)propanoate. Reaction R10333. No gene is listed for this step.
2) 3-(Methylthio)propanoate => 3-(Methylthio)propanoyl-CoA. ATP + 3-(Methylthio)propanoate + CoA <=> AMP + Diphosphate + 3-(Methylthio)propanoyl-CoA (R10820, EC 6.2.1.44). Catalysed by 3-(methylthio)propionyl---CoA ligase: LW136_10775.
3) 3-(Methylthio)propanoyl-CoA => 3-(Methylthio)acryloyl-CoA. 3-(Methylthio)propanoyl-CoA + Acceptor <=> 3-(Methylthio)acryloyl-CoA + Reduced acceptor (R11130, EC 1.3.99.41). Catalysed by 3-(methylsulfanyl)propanoyl-CoA dehydrogenase: LW136_02130, LW136_02140, LW136_20690.
4) 3-(Methylthio)acryloyl-CoA => Methanethiol + Acetaldehyde. Reaction R10936. No gene is listed for this step.

## Further reactions
- Thiosulfate => Tetrathionate. 2 Thiosulfate + 2 Ferricytochrome c <=> Tetrathionate + 2 Ferrocytochrome c (R00029, EC 1.8.2.2). Catalysed by thiosulfate dehydrogenase: LW136_15880.
- Thiosulfate => Sulfate. Thiosulfate + 5 H2O + 8 Ferricytochrome c <=> 2 Sulfate + 8 Ferrocytochrome c + 10 H+ (R10151). Catalysed by sulfur-oxidizing protein SoxY: LW136_12680.
- 3'-Phosphoadenylyl sulfate => Adenylyl sulfate. 3'-Phosphoadenylyl sulfate + H2O <=> Adenylyl sulfate + Orthophosphate (R00508, EC 3.1.3.7). Catalysed by 3'(2'), 5'-bisphosphate nucleotidase: cysQ (LW136_20650).
- O-Succinyl-L-homoserine + Hydrogen sulfide => Succinate + L-Homocysteine. O-Succinyl-L-homoserine + Hydrogen sulfide <=> L-Homocysteine + Succinate (R01288, EC 2.5.1.-). Catalysed by O-succinylhomoserine sulfhydrylase: LW136_10165.
- Hydrogen sulfide => Polysulfide. n Hydrogen sulfide + n Quinone <=> Polysulfide + n Hydroquinone (R10152, EC 1.8.5.4). Catalysed by sulfide:quinone oxidoreductase: LW136_14240.
- Thiosulfate => Sulfite. Thiosulfate + Cyanide ion <=> Sulfite + Thiocyanate (R01931, EC 2.8.1.1). Catalysed by thiosulfate/3-mercaptopyruvate sulfurtransferase: LW136_02385, LW136_07750; thiosulfate sulfurtransferase: glpE (LW136_19115); thiosulfate sulfurtransferase: LW136_09415.
- L-Homoserine => O-Succinyl-L-homoserine. Succinyl-CoA + L-Homoserine <=> CoA + O-Succinyl-L-homoserine (R01777, EC 2.3.1.46). Catalysed by homoserine O-acetyltransferase/O-succinyltransferase: LW136_01435, LW136_11175.

## Other genes on the map
- LW136_21235: sulfate ABC transporter substrate-binding protein [K23163]
- cysT (LW136_21240): sulfate ABC transporter permease subunit CysT [K02046]
- cysW (LW136_21245): sulfate ABC transporter permease subunit CysW [K02047]
- LW136_21250: sulfate ABC transporter ATP-binding protein [K02045; EC 7.3.2.3]
- LW136_16115: ABC transporter substrate-binding protein [K15553]
- LW136_16120: ABC transporter permease [K15554]
- LW136_16125: ABC transporter ATP-binding protein [K15555; EC 7.6.2.14]

## Modules complete in this genome
- Cysteine biosynthesis, serine => cysteine (M00021)
- Assimilatory sulfate reduction, sulfate => H2S (M00176)
